3-deoxy-D-manno-octulosonate biosynthesis in Candidatus Thiomargarita nelsonii

Class: Carbohydrate biosynthesis. Proteins placed by automatic annotation (unreviewed entries).

Sub-pathway: 3-deoxy-D-manno-octulosonate from D-ribulose 5-phosphate
Step 2 of 3: 3-deoxy-8-phosphooctulonate synthase (EC 2.5.1.55). Genes: kdsA (PN36_17815, A0A0A6P4Q0), kdsA (THIOM_000066, A0A176S843)
  D-arabinose 5-phosphate + phosphoenolpyruvate + H2O = 3-deoxy-alpha-D-manno-2-octulosonate-8-phosphate + phosphate [RHEA:14053]
